UMP biosynthesis via salvage pathway in Tichodroma muraria

Class: Pyrimidine metabolism. Proteins placed by automatic annotation (unreviewed entries).

Sub-pathway: UMP from uridine
Step 1 of 1: uridine/cytidine kinase (EC 2.7.1.48). Genes: Uckl1_0 (TICMUR_R11886, A0A850YY42), Uck1 (TICMUR_R02950, A0A850Z4W0), Uck2 (TICMUR_R02524, A0A850ZCM8), Uckl1_2 (TICMUR_R03720, A0A850ZJ52)
  cytidine + ATP = CMP + ADP + H(+) [RHEA:24674]
  uridine + ATP = UMP + ADP + H(+) [RHEA:16825]

Sub-pathway: uracil from uridine (phosphorylase route)
Step 1 of 1: uridine phosphorylase (EC 2.4.2.3); pyrimidine-nucleoside phosphorylase (EC 2.4.2.2). Genes: Upp2 (TICMUR_R03212, A0A850ZHQ8), Upp1 (TICMUR_R01876, A0A850ZUB2)
  uridine + phosphate = alpha-D-ribose 1-phosphate + uracil [RHEA:24388]
